Amino acids and related molecules in marine actinobacterium PHSC20C1
Subsystem of EMBL GEMs marine actinobacterium PHSC20C1, a genome-scale metabolic model of marine actinobacterium PHSC20C1. It holds 11 reactions and 8 genes.
The model file names no subsystems; reactions are grouped by the subsystem or pathway that their identifiers have in BiGG, VMH, KEGG or MetaCyc, so a group may be only a fragment of its pathway.

reaction | equation | compartment | EC | gene rule | PMID
Arginase | L-Arginine + H2O -> Urea + L Ornithine | cytosol | 3.5.3.1 | WP_009771786.1 | -
Ornithine transaminase | 2-Oxoglutarate + L Ornithine -> L-Glutamate + L-Glutamate 5-semialdehyde | cytosol | 2.6.1.13 | WP_009773357.1 | -
Dihydroxy acid dehydratase  2 3 dihydroxy 3 methylpentanoate | (R)-2,3-Dihydroxy-3-methylpentanoate -> H2O + R 2 Oxo 3 methylpentanoate | cytosol | - | - | -
Isoleucine dehydrogenase | H2O + L-Isoleucine + NAD+ <-> H+ + NADH + Ammonium + R 2 Oxo 3 methylpentanoate | cytosol | 1.4.1.20, 1.4.1.9 | WP_009772748.1 | -
Imidazolonepropionase | H2O + 4-Imidazolone-5-propanoate -> N-Formimidoyl-L-glutamate | cytosol | 3.5.2, 3.5.2.7 | WP_009773133.1 | -
Formimidoylglutamase | H2O + N-Formimidoyl-L-glutamate -> L-Glutamate + Formamide | cytosol | 3.5.3.8 | WP_009773134.1 | -
Phosphoribosyl AMP cyclohydrolase | H+ + H2O + 1-(5-Phosphoribosyl)-AMP -> 1-(5-Phosphoribosyl)-5-[(5-phosphoribosylamino)methylideneamino]imidazole-4-carboxamide | cytosol | 3.5.4.19 | WP_009772238.1 | -
O succinylhomoserine lyase  methanethiol | O-Succinyl-L-homoserine + Methanethiol -> H+ + L-Methionine + Succinate | cytosol | 4.2.99.9 | - | -
L methionine S oxide reductase  H2O2 | Hydrogen peroxide + L-Methionine -> H2O + L Methionine S oxide | cytosol | - | WP_009772622.1 | -
L methionine S oxide reductase  trdrd | Reduced thioredoxin + L Methionine S oxide -> H2O + L-Methionine + Oxidized thioredoxin | cytosol | 1.8.4.13, 1.8.4.14 | WP_009772622.1 | -
Tryptophanase  L cysteine | L-Cysteine + H2O -> H+ + Hydrogen sulfide + Ammonium + Pyruvate | cytosol | 4.4.1.1, 4.4.1.28, 4.4.1.8 | WP_009772954.1 | -

Genes: WP_009771786.1, WP_009773134.1, WP_009772748.1, WP_009773133.1, WP_009772622.1, WP_009773357.1, WP_009772238.1, WP_009772954.1